O-glycan degradation in Anaerococcus hydrogenalis ACS 025 V Sch4
Subsystem of AGORA2 Anaerococcus hydrogenalis ACS 025 V Sch4, a genome-scale metabolic model of Anaerococcus hydrogenalis ACS 025 V Sch4, version 2.01. It holds 4 reactions and 1 gene.

- CMP-N-acetyl-beta-neuraminate(2-) + ganglioside GM1 <-> CMP + GD1b + H+ in the cytosol. GD1b synthase, encoded by HMPREF9246_RS03155.
- N-Acetyl-D-galactosaminyl-1,4-beta-N-acetylneuraminyl-2,3-alpha-D- galactosyl-1,4-beta-D-glucosylceramide + CMP-N-acetyl-beta-neuraminate(2-) <-> CMP + GD2 + H+ in the cytosol. GD2 synthase, encoded by HMPREF9246_RS03155.
- CMP-N-acetyl-beta-neuraminate(2-) + GT1a <-> CMP + GQ1 + H+ in the cytosol. GQ1 synthase, encoded by HMPREF9246_RS03155.
- CMP-N-acetyl-beta-neuraminate(2-) + N-acetylneuraminosyl-D-galactosyl-N-acetyl-D-galactosaminyl-(N-acetylneuraminosyl)-D-galactosyl-D-glucosylceramide dianion <-> CMP + GT1b + H+ in the cytosol. GT1b synthase, encoded by HMPREF9246_RS03155.